G1/S DNA Damage Checkpoints

Organism: Rattus norvegicus
Source: Reactome R-RNO-69615

Inferred computationally, by protein orthology, from the curated human pathway; names of forms and residue numbers follow that pathway's proteins.

Part of: Cell Cycle Checkpoints
Contains the pathways:
- p53-Dependent G1/S DNA damage checkpoint
- p53-Independent G1/S DNA Damage Checkpoint

References, PMID: 10229703, 26254915

Members (sub-pathways included) (63): A0A8I5ZNE7, A0A8I5ZZ18, A0A8I6G5V3, Adrm1, Atm, Btrc, Ccna1, Ccna2, Ccne1, Ccne2, Cdc25a, Cdk2, Cdkn1b, Chek1, Cop1, Csnk1a1, Csnk1e, Cul1, Fbxw11, Gsk3b, Mapk11, Mapk14, Mdm4, Phf20, Plk3, Psma1, Psma2, Psma3, Psma4, Psma5, Psma6, Psma7, Psmb1, Psmb2, Psmb3, Psmb4, Psmb5, Psmb6, Psmb6l1, Psmb7, Psmc1, Psmc2, Psmc3, Psmc4, Psmc5, Psmd1, Psmd11, Psmd12, Psmd13, Psmd2, Psmd6, Psmd7, Psmd8, Q4V8E2, Q9R019, Rbx1, Rps27a, Skp1, Tp53, Uba52, Ubb, Ubc, Zfp385a